A KEGG organism pathway
Organism: Vibrio owensii (Prokaryotes > Bacteria > other Gammaproteobacteria > Vibrio)
Genes are placed on KEGG's reference pathway by orthology. The organism may not use every step.

Genes
A9237_18055: hypothetical protein [K13730]
A9237_25920: hypothetical protein [K13735]

Name of this pathway: Bacterial invasion of epithelial cells - Vibrio owensii
KEGG pathway vow05100
Class: Human Diseases > Infectious disease: bacterial
